# RNA biosynthesis > transcriptional regulation > NIN-like  transcription factor superfamily > transcription factor (NLP)

Organism: Oryza brachyantha
Source: MapMan bin assignment (PLAZA 5.0)

Genes assigned to this bin (7):
- LOC102715846 (protein NLP2-like)
- LOC102722895 (protein NLP1-like)
- OB01G18870
- OB02G12720
- OB03G12460
- OB11G17130
- OB11G17140

Identifier: 15.5.6.2
Parent bin: RNA biosynthesis > transcriptional regulation > NIN-like  transcription factor superfamily
